Vesicle trafficking > post-Golgi trafficking > clathrin coated vesicle (CCV) machinery > AP-1 trans-Golgi network cargo adaptor complex > small subunit sigma (AP1S)
Populus trichocarpa, MapMan bin assignment (PLAZA 5.0)

Identifier: 22.3.1.2.4
Parent bin: Vesicle trafficking > post-Golgi trafficking > clathrin coated vesicle (CCV) machinery > AP-1 trans-Golgi network cargo adaptor complex

Genes assigned to this bin (3):
- LOC7471734 (AP-1 complex subunit sigma-1)
- LOC112323480 (AP-1 complex subunit sigma-1)
- LOC7464913 (AP-1 complex subunit sigma-1)
